Folate Metabolism in Beijerinckia indica subsp indica ATCC 9039
Subsystem of EMBL GEMs Beijerinckia indica subsp indica ATCC 9039, a genome-scale metabolic model of Beijerinckia indica subsp indica ATCC 9039. It holds 12 reactions and 8 genes.
The model file names no subsystems; reactions are grouped by the subsystem or pathway that their identifiers have in BiGG, VMH, KEGG or MetaCyc, so a group may be only a fragment of its pathway.

1. Glycolaldehyde dehydrogenase, EC 1.2.1.21
   Glycolaldehyde + H2O + Nicotinamide adenine dinucleotide → Glycolate + 2 H+ + Nicotinamide adenine dinucleotide - reduced  (cytosol)

2. 2-amino-4-hydroxy-6-hydroxymethyldihydropteridine diphosphokinase
   ATP + 2 Amino 4 hydroxy 6 hydroxymethyl 7 8 dihydropteridine → AMP + H+ + 2 Amino 4 hydroxy 6 hydroxymethyl 7 8 dihydropteridine diphosphate  (cytosol)
   Genes: WP_012383162.1

3. Dihydropteroate synthase, EC 2.5.1.15
   4-Aminobenzoate + 2 Amino 4 hydroxy 6 hydroxymethyl 7 8 dihydropteridine diphosphate → Dihydropteroate + Diphosphate  (cytosol)
   Genes: WP_012383163.1

4. Methylenetetrahydrofolate dehydrogenase (NADP), EC 1.5.1.5
   5,10-Methylenetetrahydrofolate + Nicotinamide adenine dinucleotide phosphate ⇌ 5,10-Methenyltetrahydrofolate + Nicotinamide adenine dinucleotide phosphate - reduced  (cytosol)
   Genes: WP_012383812.1

5. Methenyltetrahydrofolate cyclohydrolase, EC 3.5.4.9
   H2O + 5,10-Methenyltetrahydrofolate ⇌ 10-Formyltetrahydrofolate + H+  (cytosol)
   Genes: WP_012383812.1 or WP_012384642.1

6. Tetrahydrofolate aminomethyltransferase, EC 2.1.2.10
   H2O + 5,10-Methenyltetrahydrofolate → 5-Formyltetrahydrofolate + H+  (cytosol)
   Genes: WP_012384224.1

7. 5 formethyltetrahydrofolate cyclo ligase, EC 6.3.3.2
   5-Formyltetrahydrofolate + ATP → ADP + 5,10-Methenyltetrahydrofolate + Phosphate  (cytosol)
   Genes: WP_041778210.1

8. 5-Formyltetrahydrofolate, EC 2.1.2.5
   5-Formyltetrahydrofolate + L-Glutamate + H+ → 5,6,7,8-Tetrahydrofolate + N-Formyl-L-glutamate  (cytosol)

9. Formate-tetrahydrofolate ligase, EC 6.3.4.3
   ATP + Formate + 5,6,7,8-Tetrahydrofolate → 10-Formyltetrahydrofolate + ADP + Phosphate  (cytosol)
   Genes: WP_012384642.1

10. Methylenetetrahydrofolate dehydrogenase  NAD, EC 1.5.1.15
   5,10-Methylenetetrahydrofolate + Nicotinamide adenine dinucleotide → 5,10-Methenyltetrahydrofolate + Nicotinamide adenine dinucleotide - reduced  (cytosol)
   Genes: WP_012383437.1

11. 5,10-methylenetetrahydrofolate reductase (NADH), EC 1.5.1.20
   2 H+ + 5,10-Methylenetetrahydrofolate + Nicotinamide adenine dinucleotide - reduced → 5-Methyltetrahydrofolate + Nicotinamide adenine dinucleotide  (cytosol)
   Genes: WP_012384121.1

12. 5,10-methylenetetrahydrofolate reductase (NADH), EC 1.5.1.20
   H+ + 5,10-Methylenetetrahydrofolate + Nicotinamide adenine dinucleotide - reduced → 5-Methyltetrahydrofolate + Nicotinamide adenine dinucleotide  (cytosol)
   Genes: WP_012384121.1

Genes: WP_012383163.1, WP_041778210.1, WP_012384642.1, WP_012383162.1, WP_012383812.1, WP_012383437.1, WP_012384121.1, WP_012384224.1